OSBPL1A
Organism: Homo sapiens
Evidence: text mining, prediction, high-throughput screens or automatic expansion of pathway diagrams; not curated as such by hand
Identifier: Q9BXW6
Protein name: Oxysterol-binding protein-related protein 1

Text-mined or predicted regulation:
- FOXA1 (Hepatocyte nuclear factor 3-alpha) regulates transcription of OSBPL1A [PAZAR, DoRothEA confidence D; PMID 21572391]
- Transcription factors without a cited paper, each regulates transcription of OSBPL1A: CTCF, EGR1, GATA3, STAT1, TFAP2C [PAZAR, DoRothEA confidence D]; CXXC4, E2F1, NFKB1, NFKB2, RFX5, SMAD4 [ReMap, DoRothEA confidence D]; MITF [ARACNe-GTEx, PAZAR, DoRothEA confidence D]